Exopolysaccharide biosynthesis - Cruoricaptor ignavus
KEGG pathway civ00543
Organism: Cruoricaptor ignavus (Prokaryotes > Bacteria > Bacteroidota > Cruoricaptor)
Genes are placed on KEGG's reference pathway by orthology. The organism may not use every step.
Only part of this genome's gene assignments is listed here.
Class: Metabolism > Glycan biosynthesis and metabolism

[Genes]
* IMZ16_07425: serine acetyltransferase [K00640; EC 2.3.1.30]
* IMZ16_07900: undecaprenyl/decaprenyl-phosphate alpha-N-acetylglucosaminyl 1-phosphate transferase [K02851; EC 2.7.8.33, 2.7.8.35]
